# Cell cycle organisation > organellar DNA replication

Organism: Daucus carota
Source: MapMan bin assignment (PLAZA 5.0)

Cell cycle organisation > organellar DNA replication > DNA polymerase (POP) (1):
- DCAR_022553

Cell cycle organisation > organellar DNA replication > DNA primase and helicase (TWINKLE) (2):
- DCAR_000835
- DCAR_007820

Cell cycle organisation > organellar DNA replication > DNA gyrase complex (2):
- DCAR_006625
- DCAR_020575

Cell cycle organisation > organellar DNA replication > type-Ia DNA topoisomerase (1):
DCAR_006332

Cell cycle organisation > organellar DNA replication > single-stranded DNA (ssDNA) maintenance (7):
- DCAR_020938
- DCAR_003378
- DCAR_011552
- DCAR_002687
- DCAR_020138
- DCAR_022131
- DCAR_029838

Cell cycle organisation > organellar DNA replication > RNA primer removal (2):
- DCAR_028442
- DCAR_023098

Cell cycle organisation > organellar DNA replication > DNA recombination (6):
- DCAR_015312
- DCAR_006895
- DCAR_024637
- DCAR_019109
- DCAR_007135
- DCAR_014056

Cell cycle organisation > organellar DNA replication > genome stability maintenance (7):
- DCAR_007297
- DCAR_007591
- DCAR_011966
- DCAR_013261
- DCAR_019932
- DCAR_024711
- DCAR_027355

Identifier: 13.5
Parent bin: Cell cycle organisation
Child terms with annotated genes: Cell cycle organisation > organellar DNA replication > DNA polymerase (POP) (1); Cell cycle organisation > organellar DNA replication > DNA primase and helicase (TWINKLE) (2); Cell cycle organisation > organellar DNA replication > DNA gyrase complex (2); Cell cycle organisation > organellar DNA replication > type-Ia DNA topoisomerase (1); Cell cycle organisation > organellar DNA replication > single-stranded DNA (ssDNA) maintenance (7); Cell cycle organisation > organellar DNA replication > RNA primer removal (2); Cell cycle organisation > organellar DNA replication > DNA recombination (6); Cell cycle organisation > organellar DNA replication > genome stability maintenance (7)
